Organism: Pyruvatibacter mobilis. Proteins placed by automatic annotation (unreviewed entries).

Sub-pathway: UDP from UMP (UMPK route)
Step 1 of 1: UMP kinase (EC 2.7.4.22). Genes: pyrH (GTQ45_07890, A0A845QCA8)
  UMP + ATP = UDP + ADP [RHEA:24400]

Sub-pathway: CTP from UDP
Step 2 of 2: CTP synthase (glutamine hydrolyzing) (EC 6.3.4.2). Genes: pyrG (GTQ45_10400, A0A845QC26)
  UTP + L-glutamine + ATP + H2O = CTP + L-glutamate + ADP + phosphate + 2 H(+) [RHEA:26426]
  UTP + NH4(+) + ATP = CTP + ADP + phosphate + 2 H(+) [RHEA:16597]
  L-glutamine + H2O = L-glutamate + NH4(+) [RHEA:15889]

Pathway: CTP biosynthesis via de novo pathway (pyrimidine metabolism) in Pyruvatibacter mobilis.
